Menaquinone biosynthesis in Diaminobutyricimonas LJ205

Genome GCF_009755725.1 (Actinomycetota); 8 of 12 orthologous groups present.

- MenF, Isochorismate synthase (COG1169; EC 5.4.4.2): GO591_RS01105 (WP_232466228.1, 410 aa)
- MenD, 2-succinyl-5-enolpyruvyl-6-hydroxy-3-cyclohexene-1-carboxylate synthase (COG1165; EC 2.2.1.9): GO591_RS01095 (WP_157155118.1, 570 aa)
- MenH, 2-succinyl-6-hydroxy-2,4-cyclohexadiene-1-carboxylate synthase (COG0596; EC 4.2.99.20): GO591_RS00985 (WP_157155096.1, 256 aa), GO591_RS02840 (WP_157155423.1, 265 aa), GO591_RS03465 (WP_157155535.1, 234 aa), GO591_RS03860 (WP_157155601.1, 304 aa), GO591_RS03875 (WP_157155603.1, 351 aa), GO591_RS03895 (WP_232466262.1, 913 aa), GO591_RS04805 (WP_255446932.1, 243 aa), GO591_RS05025 (WP_232466279.1, 299 aa), GO591_RS05200 (WP_157155840.1, 246 aa), GO591_RS06780 (WP_198295580.1, 301 aa), GO591_RS07045 (WP_157156169.1, 299 aa), GO591_RS07195 (WP_198295585.1, 459 aa), GO591_RS07395 (WP_157156229.1, 410 aa), GO591_RS08395 (WP_157156406.1, 262 aa), GO591_RS09715 (WP_157156632.1, 273 aa), GO591_RS11560 (WP_157156954.1, 346 aa), GO591_RS11800 (WP_157156995.1, 293 aa), GO591_RS12100 (WP_198295469.1, 268 aa), GO591_RS14170 (WP_157157412.1, 292 aa), GO591_RS14690 (WP_157157503.1, 255 aa), GO591_RS14710 (WP_157157507.1, 266 aa), GO591_RS14825 (WP_157157526.1, 271 aa), GO591_RS15040 (WP_157157565.1, 286 aa), GO591_RS15445 (WP_232466207.1, 256 aa)
- MenE/FadK, O-succinylbenzoic acid-CoA ligase (COG0318; EC 6.2.1.26): GO591_RS01060 (WP_157155111.1, 367 aa), GO591_RS03845 (WP_198295550.1, 529 aa), GO591_RS03895 (WP_232466262.1, 913 aa), GO591_RS08925 (WP_157156496.1, 561 aa), GO591_RS13770 (WP_157157344.1, 485 aa), GO591_RS13970 (WP_157157377.1, 590 aa), GO591_RS14875 (WP_157157535.1, 566 aa), GO591_RS15375 (WP_157157629.1, 867 aa)
- MenB, 1,4-dihydroxy-2-naphthoyl-CoA synthase (COG0447; EC 4.1.3.36): GO591_RS01055 (WP_157155110.1, 303 aa), GO591_RS13955 (WP_157157374.1, 285 aa)
- FadM, 1,4-dihydroxy-2-naphthoyl-CoA hydrolase (COG0824; EC 3.1.2.28): GO591_RS00505 (WP_198295508.1, 182 aa), GO591_RS08800 (WP_157156476.1, 162 aa)
- MenA, 1,4-dihydroxy-2-naphthoate polyprenyltransferase (COG1575; EC 2.5.1.74): GO591_RS01070 (WP_232466429.1, 302 aa)
- Add, 6-amino-6-deoxyfutalosine deaminase (COG1816; EC 3.5.4.40): GO591_RS02060 (WP_157155284.1, 373 aa)
Not found in this genome: MenC (COG1441), MqnA (COG1427), MtnN (COG0775), MqnD (COG2107)
